Lipids in Rhodoblastus acidophilus DSM 137
Subsystem of EMBL GEMs Rhodoblastus acidophilus DSM 137, a genome-scale metabolic model of Rhodoblastus acidophilus DSM 137. It holds 6 reactions and 4 genes.
The model file names no subsystems; reactions are grouped by the subsystem or pathway that their identifiers have in BiGG, VMH, KEGG or MetaCyc, so a group may be only a fragment of its pathway.

reaction | equation | compartment | EC | gene rule | PMID
ACACT5r_1: Acetyl CoA C acyltransferase  decanoyl CoA | Acetyl-CoA + Decanoyl CoA <=> 3-Oxododecanoyl-CoA + CoA | cytosol | 2.3.1.16 | WP_088519201.1 | -
ACACT6r_1: Acetyl CoA C acyltransferase  dodecanoyl CoA | Acetyl-CoA + Dodecanoyl CoA n C120CoA <=> 3-Oxotetradecanoyl-CoA + CoA | cytosol | - | WP_088519201.1 | -
ACOAD20: Acyl CoA dehydrogenase  2 methylbutnoyl CoA | O2 + 2 2-Methylbutanoyl-CoA => 2 H2O + 2 Trans-2-Methylbut-2-enoyl-CoA | cytosol | 1.3.99.2 | WP_088521641.1 | -
ACOAD4_1: Acyl CoA dehydrogenase  decanoyl CoA | NAD+ + Decanoyl CoA <=> Trans-Dec-2-enoyl-CoA + H+ + NADH | cytosol | 1.1.1, 1.3.99.3 | WP_088520040.1 | -
ACOAD5_1: Acyl CoA dehydrogenase  dodecanoyl CoA | NAD+ + Dodecanoyl CoA n C120CoA <=> H+ + NADH + Trans Dodec 2 enoyl CoA | cytosol | - | WP_088520040.1 | -
HACOADr: 3 hydroxyacyl CoA dehydrogenase | NAD+ + 3-Hydroxy-2-methylpropanoate => H+ + NADH + S Methylmalonate semialdehyde | cytosol | - | WP_088519200.1 | -

Genes: WP_088519201.1, WP_088521641.1, WP_088520040.1, WP_088519200.1